4-aminobutanoate degradation in Juglans regia

Class: Amino-acid degradation. Proteins placed by automatic annotation (unreviewed entries).

Member: succinate-semialdehyde dehydrogenase (NAD(+)) (EC 1.2.1.24); succinate-semialdehyde dehydrogenase [NAD(P)(+)] (EC 1.2.1.16). Genes: LOC108983566 (A0A6P9EEQ1)
  succinate semialdehyde + NAD(+) + H2O = succinate + NADH + 2 H(+) [RHEA:13217]
